Acetyl-CoA biosynthesis in Bradyrhizobium cajani

Class: Metabolic intermediate biosynthesis. Proteins placed by automatic annotation (unreviewed entries).

Sub-pathway: acetyl-CoA from acetate
Step 1 of 2: acetate kinase (EC 2.7.2.1). Genes: ackA (GPL20_13775, A0A844THM5), ackA (GPL20_18980, A0A844TKJ1)
  acetate + ATP = acetyl phosphate + ADP [RHEA:11352]
